AGORA2 Cutibacterium acnes PA 15 2 L1: Fatty acid synthesis (part 2 of 2)
Organism: Cutibacterium acnes PA 15 2 L1
110 reactions and 12 genes.

- 9-methyl-3-hydroxy-decanoyl-ACP => 9-methyl-trans-dec-2-enoyl-ACP + Water in the cytosol. 9-methyl-3-hydroxy-decanoyl-ACP hydro-lyase (EC 4.2.1.59), no gene assigned.
- 9-methyl-trans-dec-2-enoyl-ACP + proton + Nicotinamide adenine dinucleotide - reduced => 9-methyl-decanoyl-ACP + Nicotinamide adenine dinucleotide in the cytosol. 9-methyl-trans-dec-2-enoyl-ACPNAD+ oxidoreductase (A-specific) (EC 1.3.1.9), encoded by Cutibacterium_acnes_PA_15_2_L1__.RAST.CDS.1638.
- 9-methyl-decanoyl-ACP + proton + Malonyl-[acyl-carrier protein] => 11-methyl-3-oxo-dodecanoyl-ACP + acyl carrier protein + Carbon dioxide in the cytosol. 9-methyl-decanoyl-ACPmalonyl-[acyl-carrier-protein] C-acyltransferase (decarboxylating) (EC 2.3.1.41), encoded by (Cutibacterium_acnes_PA_15_2_L1__.RAST.CDS.2420 or Cutibacterium_acnes_PA_15_2_L1__.RAST.CDS.1050) and Cutibacterium_acnes_PA_15_2_L1__.RAST.CDS.1052.
- 11-methyl-3-oxo-dodecanoyl-ACP + proton + Nicotinamide adenine dinucleotide phosphate - reduced <=> 11-methyl-3-hydroxy-dodecanoyl-ACP + Nicotinamide adenine dinucleotide phosphate in the cytosol. 11-methyl-3-oxo-dodecanoyl-ACPNADP+ oxidoreductase (EC 1.1.1.100), encoded by Cutibacterium_acnes_PA_15_2_L1__.RAST.CDS.1639 or Cutibacterium_acnes_PA_15_2_L1__.RAST.CDS.2415 or Cutibacterium_acnes_PA_15_2_L1__.RAST.CDS.1901 or Cutibacterium_acnes_PA_15_2_L1__.RAST.CDS.189.
- 11-methyl-3-hydroxy-dodecanoyl-ACP => 11-methyl-trans-dodec-2-enoyl-ACP + Water in the cytosol. 11-methyl-3-hydroxy-dodecanoyl-ACP hydro-lyase (EC 4.2.1.59), no gene assigned.
- 11-methyl-trans-dodec-2-enoyl-ACP + proton + Nicotinamide adenine dinucleotide - reduced => 11-methyl-dodecanoyl-ACP + Nicotinamide adenine dinucleotide in the cytosol. 11-methyl-trans-dodec-2-enoyl-ACPNAD+ oxidoreductase (A-specific) (EC 1.3.1.9), encoded by Cutibacterium_acnes_PA_15_2_L1__.RAST.CDS.1638.
- 2-methylbutanoyl-ACP,2-methylbutyryl-ACP + proton + Malonyl-[acyl-carrier protein] => 4-methyl-3-oxo-hexanoyl-ACP + acyl carrier protein + Carbon dioxide in the cytosol. 4-methyl-3-oxo-hexanoyl-ACPmalonyl-[acyl-carrier-protein] C-acyltransferase (decarboxylating) (EC 2.3.1.41), encoded by Cutibacterium_acnes_PA_15_2_L1__.RAST.CDS.1052 and (Cutibacterium_acnes_PA_15_2_L1__.RAST.CDS.2420 or Cutibacterium_acnes_PA_15_2_L1__.RAST.CDS.1050).
- 4-methyl-3-oxo-hexanoyl-ACP + proton + Nicotinamide adenine dinucleotide phosphate - reduced <=> 4-methyl-3-hydroxy-hexanoyl-ACP + Nicotinamide adenine dinucleotide phosphate in the cytosol. 4-methyl-3-oxo-hexanoyl-ACPNADP+ oxidoreductase (EC 1.1.1.100), encoded by Cutibacterium_acnes_PA_15_2_L1__.RAST.CDS.1901 or Cutibacterium_acnes_PA_15_2_L1__.RAST.CDS.189 or Cutibacterium_acnes_PA_15_2_L1__.RAST.CDS.1639 or Cutibacterium_acnes_PA_15_2_L1__.RAST.CDS.2415.
- 4-methyl-3-hydroxy-hexanoyl-ACP => 4-methyl-trans-hex-2-enoyl-ACP + Water in the cytosol. 4-methyl-3-hydroxy-hexanoyl-ACP hydro-lyase (EC 4.2.1.59), no gene assigned.
- 4-methyl-trans-hex-2-enoyl-ACP + proton + Nicotinamide adenine dinucleotide - reduced => 4-methyl-hexanoyl-ACP + Nicotinamide adenine dinucleotide in the cytosol. 4-methyl-trans-hex-2-enoyl-ACPNAD+ oxidoreductase (A-specific) (EC 1.3.1.9), encoded by Cutibacterium_acnes_PA_15_2_L1__.RAST.CDS.1638.
- 4-methyl-hexanoyl-ACP + proton + Malonyl-[acyl-carrier protein] => 6-methyl-3-oxo-octanoyl-ACP + acyl carrier protein + Carbon dioxide in the cytosol. 4-methyl-hexanoyl-ACPmalonyl-[acyl-carrier-protein] C-acyltransferase (decarboxylating) (EC 2.3.1.41), encoded by Cutibacterium_acnes_PA_15_2_L1__.RAST.CDS.1052 and (Cutibacterium_acnes_PA_15_2_L1__.RAST.CDS.2420 or Cutibacterium_acnes_PA_15_2_L1__.RAST.CDS.1050).
- 6-methyl-3-oxo-octanoyl-ACP + proton + Nicotinamide adenine dinucleotide phosphate - reduced <=> 6-methyl-3-hydroxy-octanoyl-ACP + Nicotinamide adenine dinucleotide phosphate in the cytosol. 6-methyl-3-oxo-octanoyl-ACPNADP+ oxidoreductase (EC 1.1.1.100), encoded by Cutibacterium_acnes_PA_15_2_L1__.RAST.CDS.1901 or Cutibacterium_acnes_PA_15_2_L1__.RAST.CDS.189 or Cutibacterium_acnes_PA_15_2_L1__.RAST.CDS.1639 or Cutibacterium_acnes_PA_15_2_L1__.RAST.CDS.2415.
- 6-methyl-3-hydroxy-octanoyl-ACP => 6-methyl-trans-oct-2-enoyl-ACP + Water in the cytosol. 6-methyl-3-hydroxy-octanoyl-ACP hydro-lyase (EC 4.2.1.59), no gene assigned.
- 6-methyl-trans-oct-2-enoyl-ACP + proton + Nicotinamide adenine dinucleotide - reduced => 6-methyl-octanoyl-ACP + Nicotinamide adenine dinucleotide in the cytosol. 6-methyl-trans-oct-2-enoyl-ACPNAD+ oxidoreductase (A-specific) (EC 1.3.1.9), encoded by Cutibacterium_acnes_PA_15_2_L1__.RAST.CDS.1638.
- 6-methyl-octanoyl-ACP + proton + Malonyl-[acyl-carrier protein] => 8-methyl-3-oxo-decanoyl-ACP + acyl carrier protein + Carbon dioxide in the cytosol. 6-methyl-octanoyl-ACPmalonyl-[acyl-carrier-protein] C-acyltransferase (decarboxylating) (EC 2.3.1.41), encoded by Cutibacterium_acnes_PA_15_2_L1__.RAST.CDS.1052 and (Cutibacterium_acnes_PA_15_2_L1__.RAST.CDS.2420 or Cutibacterium_acnes_PA_15_2_L1__.RAST.CDS.1050).
- 8-methyl-3-oxo-decanoyl-ACP + proton + Nicotinamide adenine dinucleotide phosphate - reduced <=> 8-methyl-3-hydroxy-decanoyl-ACP + Nicotinamide adenine dinucleotide phosphate in the cytosol. 8-methyl-3-oxo-decanoyl-ACPNADP+ oxidoreductase (EC 1.1.1.100), encoded by Cutibacterium_acnes_PA_15_2_L1__.RAST.CDS.189 or Cutibacterium_acnes_PA_15_2_L1__.RAST.CDS.1901 or Cutibacterium_acnes_PA_15_2_L1__.RAST.CDS.2415 or Cutibacterium_acnes_PA_15_2_L1__.RAST.CDS.1639.
- 8-methyl-3-hydroxy-decanoyl-ACP => 8-methyl-trans-dec-2-enoyl-ACP + Water in the cytosol. 8-methyl-3-hydroxy-decanoyl-ACP hydro-lyase (EC 4.2.1.59), no gene assigned.
- 8-methyl-trans-dec-2-enoyl-ACP + proton + Nicotinamide adenine dinucleotide - reduced => 8-methyl-decanoyl-ACP + Nicotinamide adenine dinucleotide in the cytosol. 8-methyl-trans-dec-2-enoyl-ACPNAD+ oxidoreductase (A-specific) (EC 1.3.1.9), encoded by Cutibacterium_acnes_PA_15_2_L1__.RAST.CDS.1638.
- 8-methyl-decanoyl-ACP + proton + Malonyl-[acyl-carrier protein] => 10-methyl-3-oxo-dodecanoyl-ACP + acyl carrier protein + Carbon dioxide in the cytosol. 8-methyl-decanoyl-ACPmalonyl-[acyl-carrier-protein] C-acyltransferase (decarboxylating) (EC 2.3.1.41), encoded by Cutibacterium_acnes_PA_15_2_L1__.RAST.CDS.1052 and (Cutibacterium_acnes_PA_15_2_L1__.RAST.CDS.2420 or Cutibacterium_acnes_PA_15_2_L1__.RAST.CDS.1050).
- 10-methyl-3-oxo-dodecanoyl-ACP + proton + Nicotinamide adenine dinucleotide phosphate - reduced <=> 10-methyl-3-hydroxy-dodecanoyl-ACP + Nicotinamide adenine dinucleotide phosphate in the cytosol. 10-methyl-3-oxo-dodecanoyl-ACPNADP+ oxidoreductase (EC 1.1.1.100), encoded by Cutibacterium_acnes_PA_15_2_L1__.RAST.CDS.2415 or Cutibacterium_acnes_PA_15_2_L1__.RAST.CDS.1639 or Cutibacterium_acnes_PA_15_2_L1__.RAST.CDS.189 or Cutibacterium_acnes_PA_15_2_L1__.RAST.CDS.1901.
- 10-methyl-3-hydroxy-dodecanoyl-ACP => 10-methyl-trans-dodec-2-enoyl-ACP + Water in the cytosol. 10-methyl-3-hydroxy-dodecanoyl-ACP hydro-lyase (EC 4.2.1.59), no gene assigned.
- 10-methyl-trans-dodec-2-enoyl-ACP + proton + Nicotinamide adenine dinucleotide - reduced => 10-methyl-dodecanoyl-ACP + Nicotinamide adenine dinucleotide in the cytosol. 10-methyl-trans-dodec-2-enoyl-ACPNAD+ oxidoreductase (A-specific) (EC 1.3.1.9), encoded by Cutibacterium_acnes_PA_15_2_L1__.RAST.CDS.1638.
- 4-methyl-pentanoyl-ACP + proton + Malonyl-[acyl-carrier protein] => 6-methyl-3-oxo-heptanoyl-ACP + acyl carrier protein + Carbon dioxide in the cytosol. 4-methyl-pentanoyl-ACPmalonyl-[acyl-carrier-protein] C-acyltransferase (decarboxylating) (EC 2.3.1.41), encoded by Cutibacterium_acnes_PA_15_2_L1__.RAST.CDS.1052 and (Cutibacterium_acnes_PA_15_2_L1__.RAST.CDS.2420 or Cutibacterium_acnes_PA_15_2_L1__.RAST.CDS.1050).
- 6-methyl-3-oxo-heptanoyl-ACP + proton + Nicotinamide adenine dinucleotide phosphate - reduced <=> 6-methyl-3-hydroxy-heptanoyl-ACP + Nicotinamide adenine dinucleotide phosphate in the cytosol. 6-methyl-3-oxo-heptanoyl-ACPNADP+ oxidoreductase (EC 1.1.1.100), encoded by Cutibacterium_acnes_PA_15_2_L1__.RAST.CDS.1901 or Cutibacterium_acnes_PA_15_2_L1__.RAST.CDS.189 or Cutibacterium_acnes_PA_15_2_L1__.RAST.CDS.1639 or Cutibacterium_acnes_PA_15_2_L1__.RAST.CDS.2415.
- Butyryl-ACP (n-C4:0ACP) + proton + Malonyl-[acyl-carrier protein] => 3-Oxohexanoyl-[acyl-carrier protein] + acyl carrier protein + Carbon dioxide in the cytosol. 3-oxoacyl-[acyl-carrier-protein] synthase (n-C6:0) (EC 2.3.1.41), encoded by Cutibacterium_acnes_PA_15_2_L1__.RAST.CDS.1052 and (Cutibacterium_acnes_PA_15_2_L1__.RAST.CDS.2420 or Cutibacterium_acnes_PA_15_2_L1__.RAST.CDS.1050).
- 3-Oxohexanoyl-[acyl-carrier protein] + proton + Nicotinamide adenine dinucleotide phosphate - reduced <=> (R)-3-Hydroxyhexanoyl-[acyl-carrier protein] + Nicotinamide adenine dinucleotide phosphate in the cytosol. 3-oxoacyl-[acyl-carrier-protein] reductase (n-C6:0) (EC 1.1.1.100), encoded by Cutibacterium_acnes_PA_15_2_L1__.RAST.CDS.189 or Cutibacterium_acnes_PA_15_2_L1__.RAST.CDS.1901 or Cutibacterium_acnes_PA_15_2_L1__.RAST.CDS.2415 or Cutibacterium_acnes_PA_15_2_L1__.RAST.CDS.1639.
- (R)-3-Hydroxyhexanoyl-[acyl-carrier protein] => Water + trans-Hex-2-enoyl-[acyl-carrier protein] in the cytosol. 3-hydroxyacyl-[acyl-carrier-protein] dehydratase (n-C6:0) (EC 4.2.1.59), no gene assigned.
- proton + Nicotinamide adenine dinucleotide - reduced + trans-Hex-2-enoyl-[acyl-carrier protein] => Hexanoyl-ACP (n-C6:0ACP) + Nicotinamide adenine dinucleotide in the cytosol. enoyl-[acyl-carrier-protein] reductase (NADH) (n-C6:0) (EC 1.3.1.9), encoded by Cutibacterium_acnes_PA_15_2_L1__.RAST.CDS.1638.
- proton + Hexanoyl-ACP (n-C6:0ACP) + Malonyl-[acyl-carrier protein] => 3-Oxooctanoyl-[acyl-carrier protein] + acyl carrier protein + Carbon dioxide in the cytosol. 3-oxoacyl-[acyl-carrier-protein] synthase (n-C8:0) (EC 2.3.1.41), encoded by (Cutibacterium_acnes_PA_15_2_L1__.RAST.CDS.1050 or Cutibacterium_acnes_PA_15_2_L1__.RAST.CDS.2420) and Cutibacterium_acnes_PA_15_2_L1__.RAST.CDS.1052.
- 3-Oxooctanoyl-[acyl-carrier protein] + proton + Nicotinamide adenine dinucleotide phosphate - reduced <=> (R)-3-Hydroxyoctanoyl-[acyl-carrier protein] + Nicotinamide adenine dinucleotide phosphate in the cytosol. 3-oxoacyl-[acyl-carrier-protein] reductase (n-C8:0) (EC 1.1.1.100), encoded by Cutibacterium_acnes_PA_15_2_L1__.RAST.CDS.1901 or Cutibacterium_acnes_PA_15_2_L1__.RAST.CDS.189 or Cutibacterium_acnes_PA_15_2_L1__.RAST.CDS.1639 or Cutibacterium_acnes_PA_15_2_L1__.RAST.CDS.2415.
- (R)-3-Hydroxyoctanoyl-[acyl-carrier protein] => Water + trans-Oct-2-enoyl-[acyl-carrier protein] in the cytosol. 3-hydroxyacyl-[acyl-carrier-protein] dehydratase (n-C8:0) (EC 4.2.1.59), no gene assigned.
- proton + Nicotinamide adenine dinucleotide - reduced + trans-Oct-2-enoyl-[acyl-carrier protein] => Nicotinamide adenine dinucleotide + Octanoyl-ACP (n-C8:0ACP) in the cytosol. enoyl-[acyl-carrier-protein] reductase (NADH) (n-C8:0) (EC 1.3.1.9), encoded by Cutibacterium_acnes_PA_15_2_L1__.RAST.CDS.1638.
- 6-methyl-heptanoyl-ACP + proton + Malonyl-[acyl-carrier protein] => 8-methyl-3-oxo-nonanoyl-ACP + acyl carrier protein + Carbon dioxide in the cytosol. 6-methyl-heptanoyl-ACPmalonyl-[acyl-carrier-protein] C-acyltransferase (decarboxylating) (EC 2.3.1.41), encoded by Cutibacterium_acnes_PA_15_2_L1__.RAST.CDS.1052 and (Cutibacterium_acnes_PA_15_2_L1__.RAST.CDS.2420 or Cutibacterium_acnes_PA_15_2_L1__.RAST.CDS.1050).
- 8-methyl-3-oxo-nonanoyl-ACP + proton + Nicotinamide adenine dinucleotide phosphate - reduced <=> 8-methyl-3-hydroxy-nonanoyl-ACP + Nicotinamide adenine dinucleotide phosphate in the cytosol. 8-methyl-3-oxo-nonanoyl-ACPNADP+ oxidoreductase (EC 1.1.1.100), encoded by Cutibacterium_acnes_PA_15_2_L1__.RAST.CDS.2415 or Cutibacterium_acnes_PA_15_2_L1__.RAST.CDS.1639 or Cutibacterium_acnes_PA_15_2_L1__.RAST.CDS.189 or Cutibacterium_acnes_PA_15_2_L1__.RAST.CDS.1901.
- 8-methyl-nonanoyl-ACP + proton + Malonyl-[acyl-carrier protein] => 10-methyl-3-oxo-undecanoyl-ACP + acyl carrier protein + Carbon dioxide in the cytosol. 8-methyl-nonanoyl-ACPmalonyl-[acyl-carrier-protein] C-acyltransferase (decarboxylating) (EC 2.3.1.41), encoded by Cutibacterium_acnes_PA_15_2_L1__.RAST.CDS.1052 and (Cutibacterium_acnes_PA_15_2_L1__.RAST.CDS.1050 or Cutibacterium_acnes_PA_15_2_L1__.RAST.CDS.2420).
- 10-methyl-3-oxo-undecanoyl-ACP + proton + Nicotinamide adenine dinucleotide phosphate - reduced <=> 10-methyl-3-hydroxy-undecanoyl-ACP + Nicotinamide adenine dinucleotide phosphate in the cytosol. 10-methyl-3-oxo-undecanoyl-ACPNADP+ oxidoreductase (EC 1.1.1.100), encoded by Cutibacterium_acnes_PA_15_2_L1__.RAST.CDS.1901 or Cutibacterium_acnes_PA_15_2_L1__.RAST.CDS.189 or Cutibacterium_acnes_PA_15_2_L1__.RAST.CDS.1639 or Cutibacterium_acnes_PA_15_2_L1__.RAST.CDS.2415.
- Acetyl-ACP + proton + Malonyl-[acyl-carrier protein] => acyl carrier protein + Acetoacetyl-ACP + Carbon dioxide in the cytosol. beta-ketoacyl-ACP synthase (EC 2.3.1.41), encoded by (Cutibacterium_acnes_PA_15_2_L1__.RAST.CDS.2420 or Cutibacterium_acnes_PA_15_2_L1__.RAST.CDS.1050) and Cutibacterium_acnes_PA_15_2_L1__.RAST.CDS.1052.
- Acetoacetyl-ACP + proton + Nicotinamide adenine dinucleotide phosphate - reduced <=> (3R)-3-Hydroxyacyl-[acyl-carrier protein] + Nicotinamide adenine dinucleotide phosphate in the cytosol. 3-oxoacyl-[acyl-carrier-protein] reductase (n-C4:0) (EC 1.1.1.100), encoded by Cutibacterium_acnes_PA_15_2_L1__.RAST.CDS.2415 or Cutibacterium_acnes_PA_15_2_L1__.RAST.CDS.1639 or Cutibacterium_acnes_PA_15_2_L1__.RAST.CDS.189 or Cutibacterium_acnes_PA_15_2_L1__.RAST.CDS.1901.
- (3R)-3-Hydroxyacyl-[acyl-carrier protein] => But-2-enoyl-[acyl-carrier protein] + Water in the cytosol. 3-hydroxyacyl-[acyl-carrier-protein] dehydratase (n-C4:0) (EC 4.2.1.59), no gene assigned.
- But-2-enoyl-[acyl-carrier protein] + proton + Nicotinamide adenine dinucleotide - reduced => Butyryl-ACP (n-C4:0ACP) + Nicotinamide adenine dinucleotide in the cytosol. enoyl-[acyl-carrier-protein] reductase (NADH) (n-C4:0) (EC 1.3.1.9), encoded by Cutibacterium_acnes_PA_15_2_L1__.RAST.CDS.1638.
- 12-methyl-trans-tridec-2-enoyl-ACP + proton + Nicotinamide adenine dinucleotide - reduced => 12-methyl-tridecanoyl-ACP + Nicotinamide adenine dinucleotide in the cytosol. 12-methyl-trans-tridec-2-enoyl-ACPNAD+ oxidoreductase (A-specific) (EC 1.3.1.9), encoded by Cutibacterium_acnes_PA_15_2_L1__.RAST.CDS.1638.
- 14-methyl-trans-pentadec-2-enoyl-ACP + proton + Nicotinamide adenine dinucleotide - reduced => 14-methyl-pentadecanoyl-ACP + Nicotinamide adenine dinucleotide in the cytosol. 14-methyl-trans-pentadec-2-enoyl-ACPNAD+ oxidoreductase (A-specific) (EC 1.3.1.9), encoded by Cutibacterium_acnes_PA_15_2_L1__.RAST.CDS.1638.
- 4-methyl-trans-pent-2-enoyl-ACP + proton + Nicotinamide adenine dinucleotide - reduced => 4-methyl-pentanoyl-ACP + Nicotinamide adenine dinucleotide in the cytosol. 4-methyl-trans-pent-2-enoyl-ACPNAD+ oxidoreductase (A-specific) (EC 1.3.1.9), encoded by Cutibacterium_acnes_PA_15_2_L1__.RAST.CDS.1638.
- 6-methyl-trans-hept-2-enoyl-ACP + proton + Nicotinamide adenine dinucleotide - reduced => 6-methyl-heptanoyl-ACP + Nicotinamide adenine dinucleotide in the cytosol. 6-methyl-trans-hept-2-enoyl-ACPNAD+ oxidoreductase (A-specific) (EC 1.3.1.9), encoded by Cutibacterium_acnes_PA_15_2_L1__.RAST.CDS.1638.
- 8-methyl-trans-non-2-enoyl-ACP + proton + Nicotinamide adenine dinucleotide - reduced => 8-methyl-nonanoyl-ACP + Nicotinamide adenine dinucleotide in the cytosol. 8-methyl-trans-non-2-enoyl-ACPNAD+ oxidoreductase (A-specific) (EC 1.3.1.9), encoded by Cutibacterium_acnes_PA_15_2_L1__.RAST.CDS.1638.
- ATP + Coenzyme A + tetradecanoate (n-C14:0) => AMP + Diphosphate + Tetradecanoyl-CoA (n-C14:0CoA) in the cytosol. Fatty-Acid- Coenzyme A Ligase (Tetradecanoate) (EC 6.2.1.3), encoded by Cutibacterium_acnes_PA_15_2_L1__.RAST.CDS.2409 or Cutibacterium_acnes_PA_15_2_L1__.RAST.CDS.1707 or Cutibacterium_acnes_PA_15_2_L1__.RAST.CDS.1805 or Cutibacterium_acnes_PA_15_2_L1__.RAST.CDS.2334.
- ATP + Coenzyme A + Hexadecanoate (n-C16:0) => AMP + Palmitoyl-CoA (n-C16:0CoA) + Diphosphate in the cytosol. C160 Fatty Acid Activation (EC 6.2.1.3), encoded by Cutibacterium_acnes_PA_15_2_L1__.RAST.CDS.2409 or Cutibacterium_acnes_PA_15_2_L1__.RAST.CDS.1805 or Cutibacterium_acnes_PA_15_2_L1__.RAST.CDS.1707 or Cutibacterium_acnes_PA_15_2_L1__.RAST.CDS.2334.
- ATP + Coenzyme A + Hexadecenoate (n-C16:1) <=> AMP + Hexadecenoyl-CoA (n-C16:1CoA) + Diphosphate in the cytosol. Fatty-Acid- Coenzyme A Ligase (Hexadecenoate), encoded by Cutibacterium_acnes_PA_15_2_L1__.RAST.CDS.2334 or Cutibacterium_acnes_PA_15_2_L1__.RAST.CDS.1707 or Cutibacterium_acnes_PA_15_2_L1__.RAST.CDS.1805 or Cutibacterium_acnes_PA_15_2_L1__.RAST.CDS.2409.
- ATP + Coenzyme A + octadecanoate (n-C18:0) => AMP + Diphosphate + Stearoyl-CoA (n-C18:0CoA) in the cytosol. C180 Fatty Acid Activation (EC 6.2.1.3), encoded by Cutibacterium_acnes_PA_15_2_L1__.RAST.CDS.2409 or Cutibacterium_acnes_PA_15_2_L1__.RAST.CDS.1805 or Cutibacterium_acnes_PA_15_2_L1__.RAST.CDS.1707 or Cutibacterium_acnes_PA_15_2_L1__.RAST.CDS.2334.
- ATP + Coenzyme A + octadecenoate (n-C18:1) => AMP + Octadecenoyl-CoA (n-C18:1CoA) + Diphosphate in the cytosol. C181 Fatty Acid Activation (EC 6.2.1.3), encoded by Cutibacterium_acnes_PA_15_2_L1__.RAST.CDS.2334 or Cutibacterium_acnes_PA_15_2_L1__.RAST.CDS.1805 or Cutibacterium_acnes_PA_15_2_L1__.RAST.CDS.1707 or Cutibacterium_acnes_PA_15_2_L1__.RAST.CDS.2409.
- ATP + Coenzyme A + Fatty acid (Anteiso-C15:0) <=> fa4coa,Anteiso-C15:0 CoA Anteisopentadecanoyl-CoA + AMP + Diphosphate in the cytosol. fatty-acid--CoA ligase (ANTEISO15) (EC 6.2.1.3), encoded by Cutibacterium_acnes_PA_15_2_L1__.RAST.CDS.1707 or Cutibacterium_acnes_PA_15_2_L1__.RAST.CDS.1805 or Cutibacterium_acnes_PA_15_2_L1__.RAST.CDS.2334 or Cutibacterium_acnes_PA_15_2_L1__.RAST.CDS.2409.
- ATP + Coenzyme A + Fatty acid (Anteiso-C17:0) <=> fa12coa,Anteiso-C17:0 CoA Anteisoheptadecanoyl-CoA + AMP + Diphosphate in the cytosol. fatty-acid--CoA ligase (ANTEISO17) (EC 6.2.1.3), encoded by Cutibacterium_acnes_PA_15_2_L1__.RAST.CDS.1707 or Cutibacterium_acnes_PA_15_2_L1__.RAST.CDS.1805 or Cutibacterium_acnes_PA_15_2_L1__.RAST.CDS.2334 or Cutibacterium_acnes_PA_15_2_L1__.RAST.CDS.2409.
- ATP + Coenzyme A + Fatty acid (Iso-C14:0) <=> AMP + fa1coa,Iso-C14:0 CoA Isotetradecanoyl-CoA + Diphosphate in the cytosol. fatty-acid--CoA ligase (ISO14) (EC 6.2.1.3), encoded by Cutibacterium_acnes_PA_15_2_L1__.RAST.CDS.1707 or Cutibacterium_acnes_PA_15_2_L1__.RAST.CDS.1805 or Cutibacterium_acnes_PA_15_2_L1__.RAST.CDS.2334 or Cutibacterium_acnes_PA_15_2_L1__.RAST.CDS.2409.
- ATP + Coenzyme A + Fatty acid (Iso-C15:0) <=> AMP + fa3coa,Iso-C15:0 CoA Isopentadecanoyl-CoA + Diphosphate in the cytosol. fatty-acid--CoA ligase (ISO15) (EC 6.2.1.3), encoded by Cutibacterium_acnes_PA_15_2_L1__.RAST.CDS.1707 or Cutibacterium_acnes_PA_15_2_L1__.RAST.CDS.1805 or Cutibacterium_acnes_PA_15_2_L1__.RAST.CDS.2334 or Cutibacterium_acnes_PA_15_2_L1__.RAST.CDS.2409.
- ATP + Coenzyme A + Fatty acid (iso-C16:0) <=> AMP + fa6coa,Iso-C16:0 CoA Isohexadecanoyl-CoA + Diphosphate in the cytosol. fatty-acid--CoA ligase (ISO16) (EC 6.2.1.3), encoded by Cutibacterium_acnes_PA_15_2_L1__.RAST.CDS.2409 or Cutibacterium_acnes_PA_15_2_L1__.RAST.CDS.2334 or Cutibacterium_acnes_PA_15_2_L1__.RAST.CDS.1707 or Cutibacterium_acnes_PA_15_2_L1__.RAST.CDS.1805.
- ATP + Coenzyme A + Fatty acid (Iso-C17:0) <=> AMP + fa11coa, Iso-C17:0 CoA Isoheptadecanoyl-CoA + Diphosphate in the cytosol. fatty-acid--CoA ligase (ISO17) (EC 6.2.1.3), encoded by Cutibacterium_acnes_PA_15_2_L1__.RAST.CDS.1805 or Cutibacterium_acnes_PA_15_2_L1__.RAST.CDS.1707 or Cutibacterium_acnes_PA_15_2_L1__.RAST.CDS.2334 or Cutibacterium_acnes_PA_15_2_L1__.RAST.CDS.2409.